A KEGG organism pathway
Organism: Flavobacterium litorale (Prokaryotes > Bacteria > Bacteroidota > Flavobacterium)
The steps and any description are KEGG's general ones. This genome's genes are matched to them by orthology.

Reactions
Acetyl-CoA <=> Acetoacetyl-CoA. 2 Acetyl-CoA <=> CoA + Acetoacetyl-CoA (R00238, EC 2.3.1.9). Catalysed by acetyl-CoA C-acetyltransferase: K1I41_08720.
(S)-3-Hydroxy-3-methylglutaryl-CoA => Acetoacetate + Acetyl-CoA. (S)-3-Hydroxy-3-methylglutaryl-CoA <=> Acetyl-CoA + Acetoacetate (R01360, EC 4.1.3.4). Catalysed by hydroxymethylglutaryl-CoA lyase: K1I41_09715.
Succinate semialdehyde => Succinate. Succinate semialdehyde + NAD+ + H2O <=> Succinate + NADH + H+ (R00713, EC 1.2.1.16). Catalysed by succinate-semialdehyde dehydrogenase / glutarate-semialdehyde dehydrogenase: K1I41_10515.
Succinate semialdehyde => Succinate. Succinate semialdehyde + NADP+ + H2O <=> Succinate + NADPH + H+ (R00714, EC 1.2.1.16, 1.2.1.79). Catalysed by succinate-semialdehyde dehydrogenase / glutarate-semialdehyde dehydrogenase: K1I41_10515.
Succinate <=> Fumarate. Quinone + Succinate <=> Hydroquinone + Fumarate (R02164, EC 1.3.5.1). Catalysed by succinate dehydrogenase flavoprotein subunit: K1I41_02925; succinate dehydrogenase iron-sulfur subunit: K1I41_02920; succinate dehydrogenase cytochrome b subunit: K1I41_02930.
Crotonoyl-CoA <=> (S)-3-Hydroxybutanoyl-CoA. (S)-3-Hydroxybutanoyl-CoA <=> Crotonoyl-CoA + H2O (R03026, EC 4.2.1.150). Catalysed by short-chain-enoyl-CoA hydratase: K1I41_04435.
(S)-3-Hydroxybutanoyl-CoA <=> Acetoacetyl-CoA. (S)-3-Hydroxybutanoyl-CoA + NAD+ <=> Acetoacetyl-CoA + NADH + H+ (R01975, EC 1.1.1.35). Catalysed by 3-hydroxyacyl-CoA dehydrogenase: K1I41_11365.
(S)-3-Hydroxybutanoyl-CoA <=> Acetoacetyl-CoA. (S)-3-Hydroxybutanoyl-CoA + NADP+ <=> Acetoacetyl-CoA + NADPH + H+ (R01976, EC 1.1.1.157). Catalysed by 3-hydroxybutyryl-CoA dehydrogenase: K1I41_10950.
Maleic acid <=> Fumarate (R01087, EC 5.2.1.1). Catalysed by maleate isomerase: K1I41_09565.

Other genes on the map
K1I41_04295: CoA transferase subunit
K1I41_04305: 3-oxoacid CoA-transferase subunit

The pathway described above: Butanoate metabolism - Flavobacterium litorale
KEGG pathway flo00650
Class: Metabolism > Carbohydrate metabolism
